# RNA biosynthesis > transcriptional regulation > NIN-like  transcription factor superfamily

Organism: Capsicum annuum
Source: MapMan bin assignment (PLAZA 5.0)

RNA biosynthesis > transcriptional regulation > NIN-like  transcription factor superfamily > transcription factor (RKD) (3):
CAN.G837.21, CAN.G481.21, CAN.G1245.2

RNA biosynthesis > transcriptional regulation > NIN-like  transcription factor superfamily > transcription factor (NLP) (11):
CAN.G322.7, CAN.G1771.3, CAN.G567.55, CAN.G311.124, CAN.G567.35, CAN.G1426.3, CAN.G963.6, CAN.G541.29, CAN.G792.32, CAN.G963.7, CAN.G1725.7

Identifier: 15.5.6
Parent bin: RNA biosynthesis > transcriptional regulation
Child terms with annotated genes: RNA biosynthesis > transcriptional regulation > NIN-like  transcription factor superfamily > transcription factor (RKD) (3); RNA biosynthesis > transcriptional regulation > NIN-like  transcription factor superfamily > transcription factor (NLP) (11)
